# Redox homeostasis > thiol-based redox regulation > peroxiredoxin activities

Organism: Miscanthus sinensis
Source: MapMan bin assignment (PLAZA 5.0)

Redox homeostasis > thiol-based redox regulation > peroxiredoxin activities > typical 2-Cys peroxiredoxin (2-CysPrx) (2):
Misin07G346800, Misin08G156300

Redox homeostasis > thiol-based redox regulation > peroxiredoxin activities > atypical 2-Cys peroxiredoxin (PrxQ) (2):
- Misin18G061800
- Misin19G077300

Redox homeostasis > thiol-based redox regulation > peroxiredoxin activities > 1-Cys peroxiredoxin (1-CysPrx) (2):
Misin03G362900, Misin03G363600

Redox homeostasis > thiol-based redox regulation > peroxiredoxin activities > type-2 peroxiredoxin (PrxII) (7):
Misin05G218600, Misin06G105200, Misin06G217600, Misin07G075600, Misin08G096200, Misin19G190600, MisinT385100

Identifier: 10.4.2
Parent bin: Redox homeostasis > thiol-based redox regulation
Child terms with annotated genes: Redox homeostasis > thiol-based redox regulation > peroxiredoxin activities > typical 2-Cys peroxiredoxin (2-CysPrx) (2); Redox homeostasis > thiol-based redox regulation > peroxiredoxin activities > atypical 2-Cys peroxiredoxin (PrxQ) (2); Redox homeostasis > thiol-based redox regulation > peroxiredoxin activities > 1-Cys peroxiredoxin (1-CysPrx) (2); Redox homeostasis > thiol-based redox regulation > peroxiredoxin activities > type-2 peroxiredoxin (PrxII) (7)
